Organism: Enterococcus sulfureus ATCC 49903. Proteins placed by automatic annotation (unreviewed entries).

Sub-pathway: CoA from (R)-pantothenate
Step 1 of 5: pantothenate kinase (EC 2.7.1.33). Genes: coaA (I573_01002, S0NXD1)
  (R)-pantothenate + ATP = (R)-4'-phosphopantothenate + ADP + H(+) [RHEA:16373]
Step 4 of 5: pantetheine-phosphate adenylyltransferase (EC 2.7.7.3). Genes: coaD (I573_01725, S0P1F9)
  (R)-4'-phosphopantetheine + ATP + H(+) = 3'-dephospho-CoA + diphosphate [RHEA:19801]
Step 5 of 5: dephospho-CoA kinase (EC 2.7.1.24). Genes: coaE (I573_01620, S0KSB8)
  3'-dephospho-CoA + ATP = ADP + CoA + H(+) [RHEA:18245]

Pathway: coenzyme A biosynthesis (cofactor biosynthesis) in Enterococcus sulfureus ATCC 49903.
